Cholesterol metabolism in Macaca fascicularis

Class: Steroid metabolism. Proteins placed by automatic annotation (unreviewed entries).

Member: galactosylceramidase (EC 3.2.1.46); glucosylceramidase (EC 3.2.1.45). Genes: ENSMFAG00000019252.2 (A0A7N9CM30)
  cholesteryl 3-beta-D-glucoside + H2O = cholesterol + D-glucose [RHEA:11956]
  a beta-D-galactosyl-(1<->1')-N-acylsphing-4-enine + H2O = D-galactose + an N-acylsphing-4-enine [RHEA:14297]
  a beta-D-glucosyl-(1<->1')-N-acylsphing-4-enine + cholesterol = cholesteryl 3-beta-D-glucoside + an N-acylsphing-4-enine [RHEA:58264]
  a beta-D-galactosyl-(1<->1')-N-acylsphing-4-enine + cholesterol = cholesteryl 3-beta-D-galactoside + an N-acylsphing-4-enine [RHEA:70235]
  a beta-D-glucosyl-(1<->1')-N-acylsphing-4-enine + H2O = an N-acylsphing-4-enine + D-glucose [RHEA:13269]
  beta-D-glucosyl-N-(9Z-octadecenoyl)-sphing-4E-enine + cholesterol = N-(9Z-octadecenoyl)-sphing-4-enine + cholesteryl 3-beta-D-glucoside [RHEA:58324]
  1-(beta-D-galactosyl)-N-dodecanoylsphing-4-enine + cholesterol = cholesteryl 3-beta-D-galactoside + N-dodecanoylsphing-4-enine [RHEA:70255]
  beta-D-glucosyl-(1<->1)-N-octadecanoylsphing-4-enine + cholesterol = cholesteryl 3-beta-D-glucoside + N-octadecanoylsphing-4-enine [RHEA:70311]
  beta-D-glucosyl-N-dodecanoylsphing-4-enine + cholesterol = N-dodecanoylsphing-4-enine + cholesteryl 3-beta-D-glucoside [RHEA:70307]
  beta-D-xylosyl-(1<->1')-N-(9Z-octadecenoyl)-sphing-4-enine + cholesterol = cholesteryl 3-beta-D-xyloside + N-(9Z-octadecenoyl)-sphing-4-enine [RHEA:70251]
  a beta-D-xylosyl-(1<->1')-N-acylsphing-4-enine + cholesterol = cholesteryl 3-beta-D-xyloside + an N-acylsphing-4-enine [RHEA:70239]
  beta-D-glucosyl-N-octanoylsphing-4E-enine + cholesterol = N-octanoylsphing-4-enine + cholesteryl 3-beta-D-glucoside [RHEA:70303]
  beta-D-glucosyl-(1<->1')-N-(15Z-tetracosenoyl)-sphing-4-enine + cholesterol = N-(15Z-tetracosenoyl)-sphing-4-enine + cholesteryl 3-beta-D-glucoside [RHEA:70315]
Member: glucosylceramidase (EC 3.2.1.45); galactosylceramidase (EC 3.2.1.46). Genes: ENSMFAG00000019252.2 (A0A7N9D4I4)
  a beta-D-glucosyl-(1<->1')-N-acylsphing-4-enine + H2O = an N-acylsphing-4-enine + D-glucose [RHEA:13269]
  1-(beta-D-galactosyl)-N-dodecanoylsphing-4-enine + cholesterol = cholesteryl 3-beta-D-galactoside + N-dodecanoylsphing-4-enine [RHEA:70255]
  beta-D-glucosyl-N-(9Z-octadecenoyl)-sphing-4E-enine + cholesterol = N-(9Z-octadecenoyl)-sphing-4-enine + cholesteryl 3-beta-D-glucoside [RHEA:58324]
  a beta-D-galactosyl-(1<->1')-N-acylsphing-4-enine + cholesterol = cholesteryl 3-beta-D-galactoside + an N-acylsphing-4-enine [RHEA:70235]
  cholesteryl 3-beta-D-glucoside + H2O = cholesterol + D-glucose [RHEA:11956]
  a beta-D-glucosyl-(1<->1')-N-acylsphing-4-enine + cholesterol = cholesteryl 3-beta-D-glucoside + an N-acylsphing-4-enine [RHEA:58264]
  a beta-D-galactosyl-(1<->1')-N-acylsphing-4-enine + H2O = D-galactose + an N-acylsphing-4-enine [RHEA:14297]
  beta-D-glucosyl-(1<->1)-N-octadecanoylsphing-4-enine + cholesterol = cholesteryl 3-beta-D-glucoside + N-octadecanoylsphing-4-enine [RHEA:70311]
  a beta-D-xylosyl-(1<->1')-N-acylsphing-4-enine + cholesterol = cholesteryl 3-beta-D-xyloside + an N-acylsphing-4-enine [RHEA:70239]
  beta-D-xylosyl-(1<->1')-N-(9Z-octadecenoyl)-sphing-4-enine + cholesterol = cholesteryl 3-beta-D-xyloside + N-(9Z-octadecenoyl)-sphing-4-enine [RHEA:70251]
  beta-D-glucosyl-N-dodecanoylsphing-4-enine + cholesterol = N-dodecanoylsphing-4-enine + cholesteryl 3-beta-D-glucoside [RHEA:70307]
  beta-D-glucosyl-N-octanoylsphing-4E-enine + cholesterol = N-octanoylsphing-4-enine + cholesteryl 3-beta-D-glucoside [RHEA:70303]
  beta-D-glucosyl-(1<->1')-N-(15Z-tetracosenoyl)-sphing-4-enine + cholesterol = N-(15Z-tetracosenoyl)-sphing-4-enine + cholesteryl 3-beta-D-glucoside [RHEA:70315]
Member: ferredoxin--NAD(P)(+) reductase (naphthalene dioxygenase ferredoxin-specific) (EC 1.18.1.7); ferredoxin--NADP(+) reductase (EC 1.18.1.2); adrenodoxin-NADP(+) reductase (EC 1.18.1.6). Genes: ENSMFAG00000045117.2 (A0A2K5VSR2)
  2 reduced [2Fe-2S]-[ferredoxin] + NADP(+) + H(+) = 2 oxidized [2Fe-2S]-[ferredoxin] + NADPH [RHEA:20125]
  2 reduced [adrenodoxin] + NADP(+) + H(+) = 2 oxidized [adrenodoxin] + NADPH [RHEA:42312]
Member: cholesterol monooxygenase (side-chain-cleaving) (EC 1.14.15.6). Genes: CYP11A1 (G7P937)
  2 reduced [adrenodoxin] + cholesterol + O2 + 2 H(+) = (22R)-hydroxycholesterol + 2 oxidized [adrenodoxin] + H2O [RHEA:34335]
  (20R,22R)-20,22-dihydroxycholesterol + 2 reduced [adrenodoxin] + O2 + 2 H(+) = 4-methylpentanal + pregnenolone + 2 oxidized [adrenodoxin] + 2 H2O [RHEA:34343]
  (22R)-hydroxycholesterol + 2 reduced [adrenodoxin] + O2 + 2 H(+) = (20R,22R)-20,22-dihydroxycholesterol + 2 oxidized [adrenodoxin] + H2O [RHEA:34339]
  6 reduced [adrenodoxin] + cholesterol + 3 O2 + 6 H(+) = 4-methylpentanal + pregnenolone + 6 oxidized [adrenodoxin] + 4 H2O [RHEA:35739]
Member: adrenodoxin-NADP(+) reductase (EC 1.18.1.6). Genes: ENSMFAG00000045117.2 (A0A2K5VSQ2)
  2 reduced [adrenodoxin] + NADP(+) + H(+) = 2 oxidized [adrenodoxin] + NADPH [RHEA:42312]
Member: adrenodoxin-NADP(+) reductase (EC 1.18.1.6); ferredoxin--NAD(P)(+) reductase (naphthalene dioxygenase ferredoxin-specific) (EC 1.18.1.7); ferredoxin--NADP(+) reductase (EC 1.18.1.2). Genes: ENSMFAG00000045117.2 (A0A2K5VSG0)
  2 reduced [adrenodoxin] + NADP(+) + H(+) = 2 oxidized [adrenodoxin] + NADPH [RHEA:42312]
  2 reduced [2Fe-2S]-[ferredoxin] + NADP(+) + H(+) = 2 oxidized [2Fe-2S]-[ferredoxin] + NADPH [RHEA:20125]
Member: glucosylceramidase (EC 3.2.1.45); galactosylceramidase (EC 3.2.1.46). Genes: ENSMFAG00000019252.2 (A0A7N9CF22)
  a beta-D-glucosyl-(1<->1')-N-acylsphing-4-enine + cholesterol = cholesteryl 3-beta-D-glucoside + an N-acylsphing-4-enine [RHEA:58264]
  cholesteryl 3-beta-D-glucoside + H2O = cholesterol + D-glucose [RHEA:11956]
  a beta-D-glucosyl-(1<->1')-N-acylsphing-4-enine + H2O = an N-acylsphing-4-enine + D-glucose [RHEA:13269]
  a beta-D-galactosyl-(1<->1')-N-acylsphing-4-enine + H2O = D-galactose + an N-acylsphing-4-enine [RHEA:14297]
  beta-D-glucosyl-N-(9Z-octadecenoyl)-sphing-4E-enine + cholesterol = N-(9Z-octadecenoyl)-sphing-4-enine + cholesteryl 3-beta-D-glucoside [RHEA:58324]
  a beta-D-galactosyl-(1<->1')-N-acylsphing-4-enine + cholesterol = cholesteryl 3-beta-D-galactoside + an N-acylsphing-4-enine [RHEA:70235]
  1-(beta-D-galactosyl)-N-dodecanoylsphing-4-enine + cholesterol = cholesteryl 3-beta-D-galactoside + N-dodecanoylsphing-4-enine [RHEA:70255]
  beta-D-glucosyl-N-dodecanoylsphing-4-enine + cholesterol = N-dodecanoylsphing-4-enine + cholesteryl 3-beta-D-glucoside [RHEA:70307]
  beta-D-glucosyl-N-octanoylsphing-4E-enine + cholesterol = N-octanoylsphing-4-enine + cholesteryl 3-beta-D-glucoside [RHEA:70303]
  beta-D-glucosyl-(1<->1')-N-(15Z-tetracosenoyl)-sphing-4-enine + cholesterol = N-(15Z-tetracosenoyl)-sphing-4-enine + cholesteryl 3-beta-D-glucoside [RHEA:70315]
  a beta-D-xylosyl-(1<->1')-N-acylsphing-4-enine + cholesterol = cholesteryl 3-beta-D-xyloside + an N-acylsphing-4-enine [RHEA:70239]
  beta-D-xylosyl-(1<->1')-N-(9Z-octadecenoyl)-sphing-4-enine + cholesterol = cholesteryl 3-beta-D-xyloside + N-(9Z-octadecenoyl)-sphing-4-enine [RHEA:70251]
  beta-D-glucosyl-(1<->1)-N-octadecanoylsphing-4-enine + cholesterol = cholesteryl 3-beta-D-glucoside + N-octadecanoylsphing-4-enine [RHEA:70311]
Member: galactosylceramidase (EC 3.2.1.46); glucosylceramidase (EC 3.2.1.45). Genes: ENSMFAG00000019252.2 (A0A7N9CV85)
  beta-D-glucosyl-N-(9Z-octadecenoyl)-sphing-4E-enine + cholesterol = N-(9Z-octadecenoyl)-sphing-4-enine + cholesteryl 3-beta-D-glucoside [RHEA:58324]
  cholesteryl 3-beta-D-glucoside + H2O = cholesterol + D-glucose [RHEA:11956]
  a beta-D-glucosyl-(1<->1')-N-acylsphing-4-enine + cholesterol = cholesteryl 3-beta-D-glucoside + an N-acylsphing-4-enine [RHEA:58264]
  a beta-D-galactosyl-(1<->1')-N-acylsphing-4-enine + H2O = D-galactose + an N-acylsphing-4-enine [RHEA:14297]
  a beta-D-glucosyl-(1<->1')-N-acylsphing-4-enine + H2O = an N-acylsphing-4-enine + D-glucose [RHEA:13269]
  1-(beta-D-galactosyl)-N-dodecanoylsphing-4-enine + cholesterol = cholesteryl 3-beta-D-galactoside + N-dodecanoylsphing-4-enine [RHEA:70255]
  a beta-D-galactosyl-(1<->1')-N-acylsphing-4-enine + cholesterol = cholesteryl 3-beta-D-galactoside + an N-acylsphing-4-enine [RHEA:70235]
  beta-D-xylosyl-(1<->1')-N-(9Z-octadecenoyl)-sphing-4-enine + cholesterol = cholesteryl 3-beta-D-xyloside + N-(9Z-octadecenoyl)-sphing-4-enine [RHEA:70251]
  beta-D-glucosyl-(1<->1)-N-octadecanoylsphing-4-enine + cholesterol = cholesteryl 3-beta-D-glucoside + N-octadecanoylsphing-4-enine [RHEA:70311]
  beta-D-glucosyl-N-dodecanoylsphing-4-enine + cholesterol = N-dodecanoylsphing-4-enine + cholesteryl 3-beta-D-glucoside [RHEA:70307]
  a beta-D-xylosyl-(1<->1')-N-acylsphing-4-enine + cholesterol = cholesteryl 3-beta-D-xyloside + an N-acylsphing-4-enine [RHEA:70239]
  beta-D-glucosyl-N-octanoylsphing-4E-enine + cholesterol = N-octanoylsphing-4-enine + cholesteryl 3-beta-D-glucoside [RHEA:70303]
  beta-D-glucosyl-(1<->1')-N-(15Z-tetracosenoyl)-sphing-4-enine + cholesterol = N-(15Z-tetracosenoyl)-sphing-4-enine + cholesteryl 3-beta-D-glucoside [RHEA:70315]
Member: glucosylceramidase (EC 3.2.1.45); galactosylceramidase (EC 3.2.1.46). Genes: ENSMFAG00000019252.2 (A0A2K5UHZ1)
  1-(beta-D-galactosyl)-N-dodecanoylsphing-4-enine + cholesterol = cholesteryl 3-beta-D-galactoside + N-dodecanoylsphing-4-enine [RHEA:70255]
  beta-D-glucosyl-N-(9Z-octadecenoyl)-sphing-4E-enine + cholesterol = N-(9Z-octadecenoyl)-sphing-4-enine + cholesteryl 3-beta-D-glucoside [RHEA:58324]
  a beta-D-galactosyl-(1<->1')-N-acylsphing-4-enine + cholesterol = cholesteryl 3-beta-D-galactoside + an N-acylsphing-4-enine [RHEA:70235]
  cholesteryl 3-beta-D-glucoside + H2O = cholesterol + D-glucose [RHEA:11956]
  a beta-D-glucosyl-(1<->1')-N-acylsphing-4-enine + H2O = an N-acylsphing-4-enine + D-glucose [RHEA:13269]
  a beta-D-galactosyl-(1<->1')-N-acylsphing-4-enine + H2O = D-galactose + an N-acylsphing-4-enine [RHEA:14297]
  a beta-D-glucosyl-(1<->1')-N-acylsphing-4-enine + cholesterol = cholesteryl 3-beta-D-glucoside + an N-acylsphing-4-enine [RHEA:58264]
  beta-D-glucosyl-(1<->1)-N-octadecanoylsphing-4-enine + cholesterol = cholesteryl 3-beta-D-glucoside + N-octadecanoylsphing-4-enine [RHEA:70311]
  beta-D-glucosyl-N-octanoylsphing-4E-enine + cholesterol = N-octanoylsphing-4-enine + cholesteryl 3-beta-D-glucoside [RHEA:70303]
  beta-D-glucosyl-(1<->1')-N-(15Z-tetracosenoyl)-sphing-4-enine + cholesterol = N-(15Z-tetracosenoyl)-sphing-4-enine + cholesteryl 3-beta-D-glucoside [RHEA:70315]
  beta-D-xylosyl-(1<->1')-N-(9Z-octadecenoyl)-sphing-4-enine + cholesterol = cholesteryl 3-beta-D-xyloside + N-(9Z-octadecenoyl)-sphing-4-enine [RHEA:70251]
  beta-D-glucosyl-N-dodecanoylsphing-4-enine + cholesterol = N-dodecanoylsphing-4-enine + cholesteryl 3-beta-D-glucoside [RHEA:70307]
  a beta-D-xylosyl-(1<->1')-N-acylsphing-4-enine + cholesterol = cholesteryl 3-beta-D-xyloside + an N-acylsphing-4-enine [RHEA:70239]
Member: galactosylceramidase (EC 3.2.1.46); glucosylceramidase (EC 3.2.1.45). Genes: ENSMFAG00000019252.2 (A0A2K5UHW9)
  1-(beta-D-galactosyl)-N-dodecanoylsphing-4-enine + cholesterol = cholesteryl 3-beta-D-galactoside + N-dodecanoylsphing-4-enine [RHEA:70255]
  a beta-D-galactosyl-(1<->1')-N-acylsphing-4-enine + cholesterol = cholesteryl 3-beta-D-galactoside + an N-acylsphing-4-enine [RHEA:70235]
  beta-D-glucosyl-N-(9Z-octadecenoyl)-sphing-4E-enine + cholesterol = N-(9Z-octadecenoyl)-sphing-4-enine + cholesteryl 3-beta-D-glucoside [RHEA:58324]
  a beta-D-galactosyl-(1<->1')-N-acylsphing-4-enine + H2O = D-galactose + an N-acylsphing-4-enine [RHEA:14297]
  a beta-D-glucosyl-(1<->1')-N-acylsphing-4-enine + H2O = an N-acylsphing-4-enine + D-glucose [RHEA:13269]
  cholesteryl 3-beta-D-glucoside + H2O = cholesterol + D-glucose [RHEA:11956]
  a beta-D-glucosyl-(1<->1')-N-acylsphing-4-enine + cholesterol = cholesteryl 3-beta-D-glucoside + an N-acylsphing-4-enine [RHEA:58264]
  beta-D-xylosyl-(1<->1')-N-(9Z-octadecenoyl)-sphing-4-enine + cholesterol = cholesteryl 3-beta-D-xyloside + N-(9Z-octadecenoyl)-sphing-4-enine [RHEA:70251]
  beta-D-glucosyl-(1<->1)-N-octadecanoylsphing-4-enine + cholesterol = cholesteryl 3-beta-D-glucoside + N-octadecanoylsphing-4-enine [RHEA:70311]
  beta-D-glucosyl-N-octanoylsphing-4E-enine + cholesterol = N-octanoylsphing-4-enine + cholesteryl 3-beta-D-glucoside [RHEA:70303]
  beta-D-glucosyl-(1<->1')-N-(15Z-tetracosenoyl)-sphing-4-enine + cholesterol = N-(15Z-tetracosenoyl)-sphing-4-enine + cholesteryl 3-beta-D-glucoside [RHEA:70315]
  beta-D-glucosyl-N-dodecanoylsphing-4-enine + cholesterol = N-dodecanoylsphing-4-enine + cholesteryl 3-beta-D-glucoside [RHEA:70307]
  a beta-D-xylosyl-(1<->1')-N-acylsphing-4-enine + cholesterol = cholesteryl 3-beta-D-xyloside + an N-acylsphing-4-enine [RHEA:70239]
Other members. Genes: ENSMFAG00000031135.2 (A0A2K5UU11)
